# Agrobacterium vitis DAR64885/K0K36

Carbohydrate-active enzymes of this genome, by CAZy family (locus or protein name [GenBank protein]).
Taxonomy ID: 373
Lineage: cellular organisms; Bacteria; Pseudomonadati; Pseudomonadota; Alphaproteobacteria; Hyphomicrobiales; Rhizobiaceae; Gillisella
Glycoside Hydrolases (GH) in 59 proteins; GlycosylTransferases (GT) in 65 proteins; Polysaccharide Lyases (PL) in 1 proteins; Carbohydrate Esterases (CE) in 3 proteins; Carbohydrate-Binding Modules (CBM) in 9 proteins

GH1
  ACQY1G_20840 [XTW60303.1]
  ACQY1G_01055 [XTW58430.1]
GH2
  ACQY1G_00445 [XTW58329.1]
  ACQY1G_06270 [XTW59385.1]
  ACQY1G_17455 [XTW60536.1]
GH3
  ACQY1G_20315 [XTW60205.1]
  ACQY1G_05065 (NagZ) [XTW59170.1]
  ACQY1G_14620 [XTW57851.1]
  ACQY1G_15785 [XTW58058.1]
GH4
  ACQY1G_20945 [XTW60321.1]
GH5
  ACQY1G_00410 [XTW58322.1]
GH13
  ACQY1G_18100 (TreS) [XTW60660.1]
  ACQY1G_03020 [XTW58791.1]
  ACQY1G_12070 [XTW57392.1]
  ACQY1G_17680 (TreY) [XTW60581.1]
GH15
  ACQY1G_23180 [XTW61078.1]
GH16
  ACQY1G_20175 [XTW60179.1]
  ACQY1G_00065 [XTW58257.1]
GH19
  ACQY1G_10015 [XTW57016.1]
GH20
  ACQY1G_20285 [XTW60199.1]
GH23
  ACQY1G_23965 [XTW61310.1]
  ACQY1G_04245 [XTW59021.1]
  ACQY1G_09620 (fragment) [XTW56942.1]
  ACQY1G_04220 [XTW59016.1]
GH25
  ACQY1G_04200 [XTW59012.1]
GH28
  ACQY1G_09405 [XTW56899.1]
  ACQY1G_18935 [XTW60812.1]
GH36
  ACQY1G_18845 [XTW60796.1]
GH38
  ACQY1G_22590 [XTW61236.1]
  ACQY1G_18150 [XTW60670.1]
GH42
  ACQY1G_18855 [XTW60798.1]
GH43+CBM91
  ACQY1G_06290 [XTW59389.1]
GH51
  ACQY1G_18710 [XTW60771.1]
GH77
  ACQY1G_18110 (MalQ) [XTW60662.1]
GH88
  ACQY1G_22640 [XTW61245.1]
GH95
  ACQY1G_21065 [XTW60342.1]
GH102
  ACQY1G_15030 (MltA) [XTW57925.1]
GH103
  ACQY1G_01415 [XTW59808.1]
  ACQY1G_04195 [XTW59011.1]
  ACQY1G_15200 [XTW57955.1]
  ACQY1G_14430 [XTW57815.1]
GH105
  ACQY1G_11840 [XTW57349.1]
  ACQY1G_00285 [XTW58299.1]
  ACQY1G_18930 [XTW60811.1]
GH130
  ACQY1G_17075 [XTW60468.1]
GH151
  ACQY1G_21070 [XTW60343.1]
GH154
  ACQY1G_22620 [XTW61241.1]
GHnc
  ACQY1G_17880 [XTW60620.1]
  ACQY1G_01930 [XTW58593.1]
  ACQY1G_12175 [XTW59919.1]
GHnc+GH13
  ACQY1G_18105 [XTW60661.1]
GT1
  ACQY1G_18770 [XTW60782.1]
  ACQY1G_00620 [XTW58352.1]
  ACQY1G_00630 [XTW58354.1]
GT2
  ACQY1G_00080 [XTW58260.1]
  ACQY1G_09380 [XTW56894.1]
  ACQY1G_05795 [XTW59303.1]
  ACQY1G_09695 [XTW56955.1]
  ACQY1G_00050 [XTW58254.1]
  ACQY1G_00090 [XTW58262.1]
  ACQY1G_02045 [XTW58612.1]
  ACQY1G_17975 (BcsA) [XTW60637.1]
  ACQY1G_12765 [XTW57519.1]
  ACQY1G_14475 [XTW57824.1]
  ACQY1G_12555 [XTW57482.1]
  ACQY1G_02975 [XTW58782.1]
  ACQY1G_08135 [XTW59725.1]
  ACQY1G_00055 [XTW58255.1]
  ACQY1G_00045 [XTW58253.1]
GT2+GT2
  ACQY1G_12840 [XTW57529.1]
  ACQY1G_12845 [XTW57530.1]
GT4
  ACQY1G_19095 [XTW60843.1]
  ACQY1G_00585 [XTW58347.1]
  ACQY1G_03690 [XTW58916.1]
  ACQY1G_00910 [XTW58402.1]
  ACQY1G_00425 [XTW58325.1]
  ACQY1G_08625 [XTW56750.1]
  ACQY1G_03015 [XTW58790.1]
  ACQY1G_00625 [XTW58353.1]
  ACQY1G_23215 [XTW61084.1]
  ACQY1G_17080 [XTW60469.1]
  ACQY1G_08610 [XTW56747.1]
GT5
  ACQY1G_01295 (GlgA) [XTW58478.1]
  ACQY1G_20575 (GlgA) [XTW60868.1]
GT19
  ACQY1G_05715 (LpxB) [XTW59288.1]
GT20
  ACQY1G_13585 (OtsA) [XTW57659.1]
GT25
  ACQY1G_03685 [XTW58915.1]
GT26
  ACQY1G_12100 [XTW57398.1]
GT28
  ACQY1G_04305 (MurG) [XTW59032.1]
GT30
  ACQY1G_11700 (WaaA) [XTW57326.1]
GT32
  ACQY1G_00595 (fragment) [XTW58349.1]
GT35
  ACQY1G_01310 [XTW58481.1]
GT41
  ACQY1G_10935 [XTW57182.1]
  ACQY1G_06295 [XTW59390.1]
  ACQY1G_15825 [XTW58065.1]
  ACQY1G_06300 [XTW59391.1]
  ACQY1G_10660 [XTW57133.1]
  ACQY1G_10665 [XTW57134.1]
  ACQY1G_05435 [XTW59234.1]
  ACQY1G_10950 [XTW57185.1]
  ACQY1G_10670 [XTW57135.1]
  ACQY1G_03825 [XTW58943.1]
GT51
  ACQY1G_08050 [XTW59711.1]
  ACQY1G_10060 [XTW57022.1]
  ACQY1G_13840 [XTW57707.1]
  ACQY1G_00645 (PbpC) [XTW59799.1]
  ACQY1G_15310 (MtgA) [XTW59956.1]
GT70
  ACQY1G_00430 [XTW58326.1]
GT83
  ACQY1G_09700 [XTW56956.1]
GT84+GH189+GH94
  ACQY1G_15170 [XTW57950.1]
GT102
  ACQY1G_08555 (fragment) [XTW56737.1]
  ACQY1G_08550 (fragment) [XTW56736.1]
GT119
  ACQY1G_04300 (FtsW) [XTW59031.1]
GTnc
  ACQY1G_02475 [XTW58689.1]
  ACQY1G_00060 [XTW58256.1]
  ACQY1G_14405 [XTW57811.1]
PL33
  ACQY1G_22655 [XTW61248.1]
CE4
  ACQY1G_02800 (PuuE) [XTW58747.1]
CE9
  ACQY1G_20215 (NagA) [XTW60187.1]
CE11
  ACQY1G_04350 (LpxC) [XTW59041.1]
CBM48+GH13
  ACQY1G_18095 (GlgB) [XTW60659.1]
  ACQY1G_12900 (GlgX) [XTW57537.1]
  ACQY1G_01285 (GlgX) [XTW58476.1]
  ACQY1G_17675 (TreZ) [XTW60580.1]
  ACQY1G_01305 (GlgB) [XTW58480.1]
CBM50
  ACQY1G_01475 [XTW58510.1]
  ACQY1G_09465 [XTW56911.1]
CBM50+CBM50
  ACQY1G_05110 [XTW59176.1]